UMP biosynthesis via de novo pathway in Aminobacter aganoensis

Class: Pyrimidine metabolism. Proteins placed by automatic annotation (unreviewed entries).

Sub-pathway: (S)-dihydroorotate from bicarbonate
Step 1 of 3: carbamoyl-phosphate synthase (glutamine-hydrolyzing) (EC 6.3.5.5); glutaminase (EC 3.5.1.2). Genes: carA (GGR00_002676, A0A7X0F8C7)
  hydrogencarbonate + L-glutamine + 2 ATP + H2O = carbamoyl phosphate + L-glutamate + 2 ADP + phosphate + 2 H(+) [RHEA:18633]
  L-glutamine + H2O = L-glutamate + NH4(+) [RHEA:15889]
Step 1 of 3: carbamoyl-phosphate synthase (glutamine-hydrolyzing) (EC 6.3.5.5); carbamoyl-phosphate synthase (ammonia) (EC 6.3.4.16). Genes: carB (GGR00_002687, A0A7X0F858)
  hydrogencarbonate + L-glutamine + 2 ATP + H2O = carbamoyl phosphate + L-glutamate + 2 ADP + phosphate + 2 H(+) [RHEA:18633]
  hydrogencarbonate + NH4(+) + 2 ATP = carbamoyl phosphate + 2 ADP + phosphate + 2 H(+) [RHEA:18029]
Step 2 of 3: aspartate carbamoyltransferase (EC 2.1.3.2). Genes: pyrB (GGR00_000342, A0A7X0KIF1)
  carbamoyl phosphate + L-aspartate = N-carbamoyl-L-aspartate + phosphate + H(+) [RHEA:20013]

Sub-pathway: orotate from (S)-dihydroorotate (quinone route)
Step 1 of 1: dihydroorotate dehydrogenase (quinone) (EC 1.3.5.2). Genes: pyrD (GGR00_002157, A0A7X0F7I9)
  (S)-dihydroorotate + a quinone = orotate + a quinol [RHEA:30187]

Sub-pathway: UMP from orotate
Step 1 of 2: orotate phosphoribosyltransferase (EC 2.4.2.10). Genes: pyrE (GGR00_001102, A0A7X0F586)
  orotidine 5'-phosphate + diphosphate = orotate + 5-phospho-alpha-D-ribose 1-diphosphate [RHEA:10380]
Step 2 of 2: orotidine-5'-phosphate decarboxylase (EC 4.1.1.23). Genes: pyrF (GGR00_003191, A0A7X0F935)
  orotidine 5'-phosphate + H(+) = UMP + CO2 [RHEA:11596]
